hexaprenyl diphosphate biosynthesis

Organism: Manihot esculenta
Source: CassavaCyc enzyme list, placed on PMN pathways by enzyme name (computationally predicted pathway/genome database)

Steps:
1. (2E,6E)-farnesyl diphosphate + 3 3-methylbut-3-en-1-yl diphosphate => all-trans-hexaprenyl diphosphate + 3 diphosphate (EC 2.5.1.83; TRANS-PENTAPRENYLTRANSFERASE-RXN)
   enzyme: hexaprenyl-diphosphate synthase, encoded by Manes.15G100400

Genes (1): Manes.15G100400

Identifier: HEXPPSYN-PWY
Pathway class: All-trans Polyprenyl Diphosphate Biosynthesis
Linked pathways: (2E,6E)-farnesyl diphosphate -> trans, trans-farnesyl diphosphate biosynthesis -> superpathway of ergosterol biosynthesis I; all-trans-hexaprenyl diphosphate -> ubiquinol-6 biosynthesis from 4-hydroxybenzoate (eukaryotic) -> ubiquinol-6 biosynthesis from 4-aminobenzoate (yeast)
Evidence in the reference record: computational

Summary (from the reference record of this pathway):
In this pathway multiple units of isopentenyl diphosphate (IPP) undergo a series of polymerizations to form a polyisoprenoid chain.

The sequential addition of isoprenyl units to (2E,6E)-farnesyl diphosphate is performed by polyprenyl diphosphate synthase enzymes such as the Escherichia coli enzyme octaprenyl diphosphate synthase.

Additional isoprenoid units are added to a maximal length that is determined by the specific enzyme. Most organisms generate polyprenyl chains of predominantly one length. Once completed, the polyprenyl chain is incorporated into other molecules, such as quinones. The enzyme that attaches the polyprenyl chain to the quinone precursor molecule does not have a preference towards a particular length. Thus, the length of the polyprenyl chain in the mature quinone molecule is determined by the predominant polyprenyl diphosphate synthase enzyme of the organism.

In most organisms there is one type of a predominant quinone, with a specific polyprenyl chain length. However, most organisms also have minor amounts of quinones with a different polyprenyl chain length. Quinones that contain a chain of 6 isoprenyl units are not common in bacteria, although they are quite common in yeast. Among the bacteria whose primary quinone contains a 6-isoprenyl chain are members of the Gram-negative genera Helicobacter pylori [PMID 8674971], Capnocytophaga and Desulfovibrio, as well as some members of the Gram-positive genus Staphylococcus. For a review detailing the polyprenyl chain length distribution in different bacteria, see [PMID 7022156].

In Saccharomyces cerevisiae the initial addition of two isoprenyl units to form (2E,6E)-farnesyl diphosphate is catalyzed by farnesyl diphosphate synthase, encoded by FPP1. An additional unit is added by farnesyltranstransferase (encoded by BTS1), resulting in formation of geranylgeranyl diphosphate. The last enzyme in this pathway is hexaprenyl diphosphate synthase (encoded by COQ1), which adds additional isoprenoid units to a maximal length of 6 units. When yeast COQ1 mutants are complemented with homologs from other organisms, ubiquinone biosynthesis is restored, but the tail lenghth of the quinone depends on the source of the enzyme [PMID 9324242].
